Retinol metabolism - Cephus cinctus (wheat stem sawfly)
KEGG pathway ccin00830
Organism: Cephus cinctus (wheat stem sawfly) (Eukaryotes > Animals > Insects > Hymenoptera)
Projected from a reference pathway through KEGG orthologs, so not all of it need apply to this organism.
Class: Metabolism > Metabolism of cofactors and vitamins

Reactions:
* Retinal => Retinoate. Retinal + NAD+ + H2O <=> Retinoate + NADH + H+ (R02123, EC 1.2.1.36). Catalysed by retinal dehydrogenase: 107270205.
* Retinoate => all-trans-Retinoyl-beta-glucuronide. Retinoate + UDP-glucuronate <=> all-trans-Retinoyl-beta-glucuronide + UDP (R02902, EC 2.4.1.17). Catalysed by glucuronosyltransferase: 107272471, 107272472, 107272473, 107274305, 107274309, 107274369, 107269078, 107269670, 107269986, 107270162, 107270484, 107262708.
* 11-cis-Retinol => 11-cis-Retinyl palmitate. Palmitoyl-CoA + 11-cis-Retinol <=> CoA + 11-cis-Retinyl palmitate (R08381, EC 2.3.1.76). Catalysed by diacylglycerol O-acyltransferase 1: mdy (107262759).
* 9-cis-Retinal => 9-cis-Retinoic acid. 9-cis-Retinal + NAD+ + H2O <=> 9-cis-Retinoic acid + NADH + H+ (R08385, EC 1.2.1.36). Catalysed by retinal dehydrogenase: 107270205.
* 9-cis-Retinol <=> 9-cis-Retinal. 9-cis-Retinol + NADP+ <=> 9-cis-Retinal + NADPH + H+ (R08383, EC 1.1.1.-). Catalysed by dehydrogenase/reductase SDR family member 4: DHRS4 (107273966); retinol dehydrogenase 12: 107272682, 107272745, 107267477.
* Retinol <=> Retinal. Retinol + NAD+ <=> Retinal + NADH + H+ (R02124, EC 1.1.1.1, 1.1.1.105). Catalysed by S-(hydroxymethyl)glutathione dehydrogenase / alcohol dehydrogenase: Fdh (107265063); all-trans-retinol dehydrogenase (NAD+): 107273274, 107270295.
* Retinol => Retinyl ester. Acyl-CoA + Retinol <=> CoA + Retinyl ester (R02366, EC 2.3.1.76). Catalysed by diacylglycerol O-acyltransferase 1: mdy.
* Retinol <=> Retinyl palmitate. Palmitoyl-CoA + Retinol <=> CoA + Retinyl palmitate (R02367, EC 2.3.1.76). Catalysed by diacylglycerol O-acyltransferase 1: mdy.
* Retinol <=> Retinal. Retinol + NADP+ <=> Retinal + NADPH + H+ (R08379, EC 1.1.1.300). Catalysed by dehydrogenase/reductase SDR family member 4: DHRS4; retinol dehydrogenase 12: 107272682, 107272745, 107267477.
